Histidine metabolism in Halomonas huangheensis BJGMM B45
Subsystem of EMBL GEMs Halomonas huangheensis BJGMM B45, a genome-scale metabolic model of Halomonas huangheensis BJGMM B45. It holds 14 reactions and 20 genes.
The model file names no subsystems; reactions are grouped by the subsystem or pathway that their identifiers have in BiGG, VMH, KEGG or MetaCyc, so a group may be only a fragment of its pathway.

1. Phosphoribosylpyrophosphate synthetase, EC 2.7.6.1
   ATP + Alpha-D-Ribose 5-phosphate <=> AMP + H+ + 5-Phospho-alpha-D-ribose 1-diphosphate  (cytosol)
   Genes: WP_021817049.1

2. ATP phosphoribosyltransferase, EC 2.4.2.17
   ATP + 5-Phospho-alpha-D-ribose 1-diphosphate => Diphosphate + 1-(5-Phosphoribosyl)-ATP  (cytosol)
   Genes: WP_021820738.1

3. Phosphoribosyl-ATP pyrophosphatase, EC 3.6.1.31
   H2O + 1-(5-Phosphoribosyl)-ATP => H+ + Diphosphate + 1-(5-Phosphoribosyl)-AMP  (cytosol)
   Genes: WP_021819861.1

4. Phosphoribosyl-AMP cyclohydrolase, EC 3.5.4.19
   H2O + 1-(5-Phosphoribosyl)-AMP => 1-(5-Phosphoribosyl)-5-[(5-phosphoribosylamino)methylideneamino]imidazole-4-carboxamide  (cytosol)
   Genes: WP_021817561.1

5. 1-(5-phosphoribosyl)-5-[(5-phosphoribosylamino)methylideneamino)imidazole-4-carboxamide isomerase, EC 5.3.1.16
   1-(5-Phosphoribosyl)-5-[(5-phosphoribosylamino)methylideneamino]imidazole-4-carboxamide <=> 5-[(5-phospho-1-deoxyribulos-1-ylamino)methylideneamino]-1-(5-phosphoribosyl)imidazole-4-carboxamide  (cytosol)
   Genes: WP_021819017.1

6. Imidazole-glycerol-3-phosphate synthase, EC 4.1.3.-
   L-Glutamine + 5-[(5-phospho-1-deoxyribulos-1-ylamino)methylideneamino]-1-(5-phosphoribosyl)imidazole-4-carboxamide => 5-Amino-1-(5-Phospho-D-ribosyl)imidazole-4-carboxamide + D-erythro-1-(Imidazol-4-yl)glycerol 3-phosphate + L-Glutamate + H+  (cytosol)
   Genes: WP_021819016.1 and WP_021819018.1

7. Imidazoleglycerol-phosphate dehydratase, EC 4.2.1.19
   D-erythro-1-(Imidazol-4-yl)glycerol 3-phosphate => H2O + 3-(Imidazol-4-yl)-2-oxopropyl phosphate  (cytosol)
   Genes: WP_021819015.1

8. Histidinol-phosphate transaminase, EC 2.6.1.9
   L-Glutamate + 3-(Imidazol-4-yl)-2-oxopropyl phosphate => 2-Oxoglutarate + L-Histidinol phosphate  (cytosol)
   Genes: WP_021817270.1 or WP_021819028.1

9. Histidinol-phosphatase, EC 3.1.3.15
   H2O + L-Histidinol phosphate => L-Histidinol + Phosphate  (cytosol)
   Genes: WP_021819527.1 or WP_031207018.1

10. Histidinol dehydrogenase, EC 1.1.1.23
   H2O + L-Histidinol + 2 Nicotinamide adenine dinucleotide => 3 H+ + L-Histidine + 2 Nicotinamide adenine dinucleotide - reduced  (cytosol)
   Genes: WP_021819412.1 or WP_021819414.1 or WP_021820739.1

11. Histidase r, EC 4.3.1.3
   L-Histidine => Ammonium + Urocanate  (cytosol)
   Genes: WP_021818491.1 or WP_021818494.1

12. Urocanase, EC 4.2.1.49
   H2O + Urocanate => 4-Imidazolone-5-propanoate  (cytosol)
   Genes: WP_081694635.1

13. Imidazolonepropionase, EC 3.5.2.7
   H2O + 4-Imidazolone-5-propanoate => H+ + N-Formimidoyl-L-glutamate  (cytosol)
   Genes: WP_021818497.1

14. Formimidoylglutamase, EC 3.5.3.8
   H+ + H2O + N-Formimidoyl-L-glutamate => L-Glutamate + Formamide  (cytosol)
   Genes: WP_031207527.1